Organism: Danio rerio

Inferred computationally, by protein orthology, from the curated human pathway; names of forms and residue numbers follow that pathway's proteins.

Steps:

Step 1: B-WICH:histone acetyltransferase acetylates histone H3 at lysine-9
Nucleosome + 2 Ac-CoA -> Nucleosome (H3K9ac) + 2 CoA
Location: nucleoplasm
Catalysed by: B-WICH:rDNA Promoter:KAT2B:KAT2A:EP300, histone acetyltransferase activity (active unit: KAT2B) (EC 2.3.1.48)
Where:
  Nucleosome = complex of 2 Histone H2A, 2 hist2h3ca1, 2 Histone H2B, 2 si:ch1073-159d7.2
  Histone H2A = any of Homologues of HIST1H2AB, Homologues of HIST1H2AJ, zgc:56685 (h2af1al)(2-130), h2ax1(2-129), Homologues of H2AFV
  Homologues of HIST1H2AB = any of si:ch1073-153i20.5, hist1h2a6, si:ch211-113a14.25(2-130), hist1h2a10, hist1h2a1 homologue E7FE07, hist1h2a11 (si:ch1073-159d7.11)(2-130), hist1h2a2 (hist1h2a4), hist1h2a3, h2ax(2-130)
  Homologues of HIST1H2AJ = any of si:ch211-113a14.25(2-128), hist1h2a11 (si:ch1073-159d7.11)(2-128), h2ax(2-128)
  Homologues of H2AFV = any of h2az2b, h2az2a
  Histone H2B = any of hist2h2l, Homologues of HIST1H2BA
  Homologues of HIST1H2BA = any of si:dkey-23a13.22, HIST1H2BA (zgc:173585), HIST1H2BA (zgc:173587), LOC570661 (zgc:194989), HIST1H2BA homologue R4GE15, si:dkey-261m9.19, si:dkey-261m9.6
  Ac-CoA = acetyl-CoA(4-)
  Nucleosome (H3K9ac) = complex of 2 Histone H2A, 2 Ack10-HIST1H3A (hist2h3ca1), 2 Histone H2B, 2 si:ch1073-159d7.2
  Ack10-HIST1H3A (hist2h3ca1): with N6-acetyl-L-lysine at 10
  CoA = coenzyme A(4-)
  B-WICH:rDNA Promoter:KAT2B:KAT2A:EP300 = complex of KAT2B, B-WICH:rDNA Promoter:SL1:RNA Pol I, KAT2A, Ghost homologue of EP300
  B-WICH:rDNA Promoter:SL1:RNA Pol I = complex of B-WICH, RNA Polymerase I Holoenzyme, SL1, rDNA Promoter
  B-WICH = complex of SF3B1, ERCC6 dimer, Ghost homologue of DEK, mybbp1a, MYO1C-3 (myo1cb), smarca5, DDX21, BAZ1B
  ERCC6 dimer = complex of 2 Ghost homologue of ERCC6
  RNA Polymerase I Holoenzyme = complex of Ghost homologue of POLR1D, POLR2F, polr2eb, POLR1E, POLR1A, POLR2H, pho, POLR1B, ZNRD1 (polr1h), polr1f, POLR1C, POLR2L, POLR2K
  SL1 = complex of Ghost homologue of TAF1D, TAF1B, Ghost homologue of TAF1C, TAF1A, TBP
PMID: 23667505, 23555303

Members (46): A0A0R4I9V4, E7FE07, R4GE15, baz1b, ddx21, h2af1al, h2ax, h2ax1, h2az2a, h2az2b, hist1h2a10, hist1h2a3, hist1h2a4, hist1h2a6, hist2h2l, hist2h3ca1, kat2a, kat2b, mybbp1a, myo1cb, pho, polr1b, polr1c, polr1e, polr1f, polr1h, polr2eb, polr2f, polr2h, polr2k, polr2l, sf3b1, si:ch1073-153i20.5, si:ch1073-159d7.11, si:ch1073-159d7.2, si:ch211-113a14.25, si:dkey-23a13.22, si:dkey-261m9.19, si:dkey-261m9.6, smarca5, taf1a, taf1b, tbp, zgc:173585, zgc:173587, zgc:194989

These steps make up the pathway: B-WICH complex positively regulates rRNA expression
Reactome R-DRE-5250924; GO: transcription initiation-coupled chromatin remodeling (GO:0045815)

Parent pathway: Positive epigenetic regulation of rRNA expression

PMID: 23667505, 16603771, 16574391, 23555303, 21559432, 16514417